Prephenate biosynthesis in Alectoria fallacina

Class: Metabolic intermediate biosynthesis. Proteins placed by automatic annotation (unreviewed entries).

Sub-pathway: prephenate from chorismate
Step 1 of 1: chorismate mutase (EC 5.4.99.5). Genes: ARO7 (ALECFALPRED_003216, A0A8H3FMX6)
  chorismate = prephenate [RHEA:13897]
